Organism: Phaeobacter gallaeciensis. Proteins placed by automatic annotation (unreviewed entries).

Member: thymidylate synthase (EC 2.1.1.45). Genes: thyA,TYMS (JL2886_00691, A0A1B0ZN86)
  dUMP + (6R)-5,10-methylene-5,6,7,8-tetrahydrofolate = 7,8-dihydrofolate + dTMP [RHEA:12104]

Pathway: dTTP biosynthesis (pyrimidine metabolism) in Phaeobacter gallaeciensis.
